Lysine degradation in Crocosphaera subtropica ATCC 51142
Subsystem of KBase model GCF_000017845.1, a genome-scale metabolic model of Crocosphaera subtropica ATCC 51142. It holds 5 reactions and 3 genes.
The model file names no subsystems; reactions are grouped by the subsystem or pathway that their identifiers have in BiGG, VMH, KEGG or MetaCyc, so a group may be only a fragment of its pathway.

1. N6-(L-1,3-Dicarboxypropyl)-L-lysine:NADP+ oxidoreductase (L-lysine-forming), EC 1.5.1.8
   H2O + NADP + Saccharopine ⇌ NADPH + 2-Oxoglutarate + L-Lysine + H+  (cytosol)
   Genes: CCE_RS17440

2. L-lysine carboxy-lyase (cadaverine-forming), EC 4.1.1.18
   L-Lysine + H+ → CO2 + Cadaverine  (cytosol)
   Genes: CCE_RS20780

3. 6-Amino-2-oxohexanoate cyclation
   2-Oxo-6-aminocaproate → H2O + H+ + delta1-Piperideine-2-carboxylate  (cytosol)

4. Butanoyl-CoA:(acceptor) 2,3-oxidoreductase, EC 1.3.1.44, 1.3.8.1
   NADH + H+ + Crotonyl-CoA → NAD + Butyryl-CoA  (cytosol)
   Genes: CCE_RS19125

5. N6-(L-1,3-Dicarboxypropyl)-L-lysine:NAD+ oxidoreductase, EC 1.5.1.9
   H2O + NAD + Saccharopine ⇌ NADH + L-Glutamate + H+ + 2-Aminoadipate 6-semialdehyde  (cytosol)
   Genes: CCE_RS17440